Carbon fixation in photosynthetic organisms in Polaribacter sp. MED152
Subsystem of Path2Models BMID000000142142, a genome-scale metabolic model of Polaribacter sp. MED152. It holds 19 reactions and 19 genes.
The model assigns no subsystems; reactions are grouped by the KEGG pathway of their KEGG reaction, so a group may be only a fragment of its pathway. Arrows are two-way because the pipeline did not curate directions.

1. D-fructose-1,6-bisphosphate D-glyceraldehyde-3-phosphate-lyase (glycerone-phosphate-forming) (MNXR2184_i), EC 4.1.2.13
   D-fructofuranose 1,6-bisphosphate(4-) <=> D-glyceraldehyde 3-phosphate + glycerone phosphate  (intracellular)
   Genes: MED152_11119

2. D-glyceraldehyde-3-phosphate:NAD+ oxidoreductase (phosphorylating) (MNXR2549_i), EC 1.2.1.12, 1.2.1.13, 1.2.1.59
   H(+) + NADH(2-) + 3-phosphonato-D-glyceroyl phosphate(4-) <=> D-glyceraldehyde 3-phosphate + NAD(+) + phosphate  (intracellular)
   Genes: MED152_03295 or MED152_13444

3. D-glyceraldehyde-3-phosphate aldose-ketose-isomerase (MNXR5115_i), EC 5.3.1.1
   glycerone phosphate <=> D-glyceraldehyde 3-phosphate  (intracellular)
   Genes: MED152_11589

4. Sedoheptulose-7-phosphate:D-glyceraldehyde-3-phosphate glycolaldehyde transferase (MNXR56324_i), EC 2.2.1.1
   sedoheptulose 7-phosphate(2-) + D-glyceraldehyde 3-phosphate <=> D-xylulose 5-phosphate(2-) + D-ribose 5-phosphate  (intracellular)
   Genes: MED152_01815 or MED152_01995

5. D-ribose-5-phosphate aldose-ketose-isomerase (MNXR55894_i), EC 5.3.1.20, 5.3.1.6
   D-ribulose 5-phosphate(2-) <=> D-ribose 5-phosphate  (intracellular)
   Genes: MED152_08755

6. D-Ribulose-5-phosphate 3-epimerase (MNXR4653_i), EC 5.1.3.1
   D-xylulose 5-phosphate(2-) <=> D-ribulose 5-phosphate(2-)  (intracellular)
   Genes: MED152_11759

7. D-Fructose 6-phosphate:D-glyceraldehyde-3-phosphate glycolaldehyde transferase (MNXR35646_i), EC 2.2.1.1
   D-xylulose 5-phosphate(2-) + D-erythrose 4-phosphate(2-) <=> D-glyceraldehyde 3-phosphate + beta-D-fructofuranose 6-phosphate(2-)  (intracellular)
   Genes: MED152_01815 or MED152_01995

8. D-glyceraldehyde-3-phosphate:NADP+ oxidoreductase (phosphorylating) (MNXR2550_i), EC 1.2.1.13, 1.2.1.59
   H(+) + 3-phosphonato-D-glyceroyl phosphate(4-) + NADPH <=> NADP(+) + D-glyceraldehyde 3-phosphate + phosphate  (intracellular)
   Genes: MED152_03295 or MED152_13444

9. (S)-Malate:NADP+ oxidoreductase(oxaloacetate-decarboxylating) (MNXR3471_i), EC 1.1.1.38, 1.1.1.39, 1.1.1.40, 4.1.1.3
   CO(2) + pyruvate + NADPH <=> NADP(+) + (S)-malate  (intracellular)
   Genes: MED152_06685

10. (S)-malate:NAD+ oxidoreductase (MNXR3464_i), EC 1.1.1.299, 1.1.1.37, 1.1.1.38
   H(+) + NADH(2-) + oxaloacetate <=> NAD(+) + (S)-malate  (intracellular)
   Genes: MED152_12129

11. (S)-malate:NAD+ oxidoreductase (decarboxylating) (MNXR3470_i), EC 1.1.1.38, 1.1.1.39, 1.1.1.40, 4.1.1.3
   NAD(+) + (S)-malate <=> NADH(2-) + CO(2) + pyruvate  (intracellular)
   Genes: MED152_06685

12. ATP:oxaloacetate carboxy-lyase (transphosphorylating;phosphoenolpyruvate-forming) (MNXR4383_i), EC 4.1.1.49
   CO(2) + ADP + phosphoenolpyruvate <=> ATP + oxaloacetate  (intracellular)
   Genes: MED152_11854 or MED152_09950

13. L-Aspartate:2-oxoglutarate aminotransferase (MNXR32641_i), EC 2.6.1.1
   oxaloacetate + L-glutamate <=> 2-oxoglutarate + L-aspartate(1-)  (intracellular)
   Genes: MED152_03775 or MED152_06410

14. L-Alanine:2-oxoglutarate aminotransferase (MNXR32635_i), EC 2.6.1.2
   pyruvate + L-glutamate <=> 2-oxoglutarate + L-alanine zwitterion  (intracellular)
   Genes: MED152_02295 or MED152_02380 or MED152_03775 or MED152_06410

15. phosphate:oxaloacetate carboxy-lyase (adding phosphate;phosphoenolpyruvate-forming) (MNXR4381_i), EC 4.1.1.31
   H(+) + oxaloacetate + phosphate <=> CO(2) + H2O + phosphoenolpyruvate  (intracellular)
   Genes: MED152_09950 or MED152_11854

16. (S)-malate:NADP+ oxidoreductase (MNXR3468_i), EC 1.1.1.299, 1.1.1.82
   H(+) + oxaloacetate + NADPH <=> NADP(+) + (S)-malate  (intracellular)
   Genes: MED152_12129

17. D-Fructose-1,6-bisphosphate 1-phosphohydrolase (MNXR39683_i), EC 3.1.3.11
   H2O + D-fructofuranose 1,6-bisphosphate(4-) <=> beta-D-fructofuranose 6-phosphate(2-) + phosphate  (intracellular)
   Genes: MED152_07775 or MED152_03300

18. Sedoheptulose 1,7-bisphosphate D-glyceraldehyde-3-phosphate-lyase (MNXR2186_i), EC 4.1.2.-, 4.1.2.13
   D-erythrose 4-phosphate(2-) + glycerone phosphate <=> sedoheptulose 1,7-bisphosphate(4-)  (intracellular)
   Genes: MED152_11119

19. ATP:3-phospho-D-glycerate 1-phosphotransferase (MNXR4189_i), EC 2.7.2.3
   3-phosphonato-D-glyceroyl phosphate(4-) + ADP <=> 3-phospho-D-glycerate + ATP  (intracellular)
   Genes: MED152_09180

Genes: MED152_11119, MED152_03295, MED152_13444, MED152_11589, MED152_07775, MED152_03300, MED152_09180, MED152_11854, MED152_09950, MED152_12129, MED152_01815, MED152_01995, MED152_08755, MED152_11759, MED152_03775, MED152_06410, MED152_06685, MED152_02295, MED152_02380